AGORA2 Campylobacter jejuni subsp jejuni 414: NAD metabolism
Organism: Campylobacter jejuni subsp jejuni 414
7 reactions and 5 genes.

- ATP + Nicotinamide adenine dinucleotide -> ADP + proton + Nicotinamide adenine dinucleotide phosphate in the cytosol. NAD Kinase (EC 2.7.1.23), encoded by Campylobacter_jejuni_subsp_jejuni_414__.RAST.CDS.612.
- dTTP + Nicotinamide adenine dinucleotide -> dTDP + proton + Nicotinamide adenine dinucleotide phosphate in the cytosol. NAD kinase (dTTP) (EC 2.7.1.23), encoded by Campylobacter_jejuni_subsp_jejuni_414__.RAST.CDS.612.
- Water + Nicotinamide -> Nicotinate + Ammonium in the cytosol. nicotinamidase (EC 3.5.1.19), encoded by Campylobacter_jejuni_subsp_jejuni_414__.RAST.CDS.194.
- proton + Nicotinate + 5-Phospho-alpha-D-ribose 1-diphosphate -> Nicotinate D-ribonucleotide + Diphosphate in the cytosol. NAPRTase (EC 2.4.2.11), encoded by Campylobacter_jejuni_subsp_jejuni_414__.RAST.CDS.126.
- ATP + proton + Nicotinate D-ribonucleotide -> Deamino-NAD+ + Diphosphate in the cytosol. Nicotinate-Nucleotide Adenylyltransferase (EC 2.7.7.1, 2.7.7.18), encoded by Campylobacter_jejuni_subsp_jejuni_414__.RAST.CDS.1521.
- ATP + Deamino-NAD+ + Ammonium -> AMP + proton + Nicotinamide adenine dinucleotide + Diphosphate in the cytosol. NAD synthase (nh3) (EC 6.3.1.5, 6.3.5.1), encoded by Campylobacter_jejuni_subsp_jejuni_414__.RAST.CDS.862.
- 5,6-Dimethylbenzimidazole + Nicotinate D-ribonucleotide -> N1-(5-Phospho-alpha-D-ribosyl)-5,6-dimethylbenzimidazole + proton + Nicotinate in the cytosol. Nicotinate-nucleotide dimethylbenzimidazole phosphoribosyltransferase (EC 2.4.2.21), no gene assigned.